UDP-N-acetyl-alpha-D-glucosamine biosynthesis in Kitasatospora gansuensis

Class: Nucleotide-sugar biosynthesis. Proteins placed by automatic annotation (unreviewed entries).

Sub-pathway: UDP-N-acetyl-alpha-D-glucosamine from N-acetyl-alpha-D-glucosamine 1-phosphate
Step 1 of 1: UDP-N-acetylglucosamine diphosphorylase (EC 2.7.7.23); glucosamine-1-phosphate N-acetyltransferase (EC 2.3.1.157). Genes: glmU (F4556_002806, A0A7W7SB57)
  N-acetyl-alpha-D-glucosamine 1-phosphate + UTP + H(+) = UDP-N-acetyl-alpha-D-glucosamine + diphosphate [RHEA:13509]
  alpha-D-glucosamine 1-phosphate + acetyl-CoA = N-acetyl-alpha-D-glucosamine 1-phosphate + CoA + H(+) [RHEA:13725]
